Asparagine biosynthesis in Anaeropeptidivorans aminofermentans M39

Genome GCF_940670685.1 (Clostridia); 2 of 2 orthologous groups present.

- AsnA, Asparagine synthetase A (COG2502; EC 6.3.1.1): NBX03_RS09605 (WP_250227561.1, 335 aa)
  L-aspartate + NH4(+) + ATP = L-asparagine + AMP + diphosphate + H(+)
- AsnB, Asparagine synthetase B (glutamine-hydrolyzing) (COG0367; EC 6.3.5.4): NBX03_RS02600 (WP_250229222.1, 609 aa)
  L-aspartate + L-glutamine + ATP + H2O = L-asparagine + L-glutamate + AMP + diphosphate + H(+)
